External stimuli response > light > UV-A/blue light > cryptochrome-mediated photoperception > regulatory protein (BIC) of cryptochrome signalling
Physcomitrium patens, MapMan bin assignment (MapMan store resource 542)

Identifier: 26.1.2.1.4
Parent bin: External stimuli response > light > UV-A/blue light > cryptochrome-mediated photoperception

Genes assigned to this bin (3):
- pp3c3_10731v3.1
- pp3c3_10730v3.1
- pp3c13_10500v3.1
